A KEGG organism pathway
Organism: Prunus dulcis (almond) (Eukaryotes > Plants > Eudicots > Rose family)
Derived from the reference map by orthology, which does not show that the pathway is active here.
Only part of this genome's gene assignments is listed here.

Genes
117624222: AMP deaminase-like isoform X1 [K01490; EC 3.5.4.6]
117630814: AMP deaminase isoform X1 [K01490; EC 3.5.4.6]
117618745: enolase [K01689; EC 4.2.1.11]
117627298: enolase 1, chloroplastic [K01689; EC 4.2.1.11]
117632244: cytosolic enolase 3 [K01689; EC 4.2.1.11]
117633671: enolase [K01689; EC 4.2.1.11]
117618800: LIM domain-containing protein WLIM2b [K09377]
117625082: LIM domain-containing protein WLIM1-like [K09377]
117628241: LIM domain-containing protein WLIM1-like [K09377]
117636803: LIM domain-containing protein WLIM1-like [K09377]
117631791: F-actin-capping protein subunit alpha [K10364]
117636299: probable F-actin-capping protein subunit beta [K10365]
117623432: tropomyosin 2 [K10374]
117619633: SUN domain-containing protein 1/2 [K19347]

The pathway described above: Cytoskeleton in muscle cells - Prunus dulcis (almond)
KEGG pathway pdul04820
Class: Cellular Processes > Cell motility
